Glutathione metabolism - Aeromonas encheleia
KEGG pathway ael00480
Organism: Aeromonas encheleia (Prokaryotes > Bacteria > other Gammaproteobacteria > Aeromonas)
Projected from a reference pathway through KEGG orthologs, so not all of it need apply to this organism.
Class: Metabolism > Metabolism of other amino acids

Glutathione biosynthesis, glutamate => glutathione (module M00118, complete in this genome):
1) L-Glutamate => gamma-L-Glutamyl-L-cysteine. ATP + L-Glutamate + L-Cysteine <=> ADP + Orthophosphate + gamma-L-Glutamyl-L-cysteine (R00894, EC 6.3.2.2). Catalysed by glutamate---cysteine ligase: gshA (NCTC12917_00659).
2) gamma-L-Glutamyl-L-cysteine => Glutathione. ATP + gamma-L-Glutamyl-L-cysteine + Glycine <=> ADP + Orthophosphate + Glutathione (R00497, EC 6.3.2.3). Catalysed by glutathione synthase: gshB (NCTC12917_01185).

Further reactions:
  NADPH + Glutathione disulfide => NADP+ + Glutathione. 2 Glutathione + NADP+ <=> Glutathione disulfide + NADPH + H+ (R00115, EC 1.8.1.7). Catalysed by glutathione reductase (NADPH): gor (NCTC12917_00021).
  Glutathione => Glutathione disulfide. Hydrogen peroxide + 2 Glutathione <=> Glutathione disulfide + 2 H2O (R00274, EC 1.11.1.9). Catalysed by glutathione peroxidase: bsaA (NCTC12917_00583), gpo (NCTC12917_02254).
  Glutathione => Cys-Gly + L-Glutamate. Glutathione + H2O <=> Cys-Gly + L-Glutamate (R00494, EC 3.4.19.13). Catalysed by gamma-glutamyltranspeptidase / glutathione hydrolase: ggt (NCTC12917_03057).
  Cys-Gly => Glycine + L-Cysteine. Cys-Gly + H2O <=> L-Cysteine + Glycine (R00899, EC 3.4.11.1, 3.4.11.2, 3.4.11.23, 3.4.13.-). Catalysed by leucyl aminopeptidase: pepA_1 (NCTC12917_00531), pepA_2 (NCTC12917_02234); aminopeptidase N: pepN (NCTC12917_02146); dipeptidase D: pepD_2 (NCTC12917_00910); PepB aminopeptidase: pepB_1 (NCTC12917_02402), pepB_2 (NCTC12917_02403).
  Glutathione + L-Amino acid => (5-L-Glutamyl)-L-amino acid + Cys-Gly. Glutathione + L-Amino acid <=> Cys-Gly + (5-L-Glutamyl)-L-amino acid (R01262, EC 2.3.2.2). Catalysed by gamma-glutamyltranspeptidase / glutathione hydrolase: ggt.
  RX + Glutathione => R-S-Glutathione. RX + Glutathione <=> Halide + R-S-Glutathione (R03522, EC 2.5.1.18). Catalysed by glutathione S-transferase: gstB_1 (NCTC12917_00417), sspA_1 (NCTC12917_02084), gst (NCTC12917_02164), gstB_3 (NCTC12917_02471), NCTC12917_03176.
  R-S-Glutathione => R-S-Cysteinylglycine + L-Glutamate. R-S-Glutathione + H2O <=> R-S-Cysteinylglycine + L-Glutamate (R03916, EC 2.3.2.2). Catalysed by gamma-glutamyltranspeptidase / glutathione hydrolase: ggt.
  R-S-Cysteinylglycine => S-Substituted L-cysteine + Glycine. R-S-Cysteinylglycine + H2O <=> S-Substituted L-cysteine + Glycine (R04951, EC 3.4.11.1, 3.4.11.2, 3.4.11.23, 3.4.13.-). Catalysed by leucyl aminopeptidase: pepA_1, pepA_2; aminopeptidase N: pepN; dipeptidase D: pepD_2; PepB aminopeptidase: pepB_1, pepB_2.
  Glutathione => Glutathione disulfide. 2 Glutathione + ROOH <=> Glutathione disulfide + H2O + ROH (R12578, EC 1.11.1.27). Catalysed by glutaredoxin/glutathione-dependent peroxiredoxin: NCTC12917_03123.
  NADP+ => NADPH. Isocitrate + NADP+ <=> 2-Oxoglutarate + CO2 + NADPH + H+ (R00267, EC 1.1.1.42). Catalysed by isocitrate dehydrogenase: icd_1 (NCTC12917_02969).
  L-Ornithine => Putrescine. L-Ornithine <=> Putrescine + CO2 (R00670, EC 4.1.1.17). Catalysed by ornithine decarboxylase: odc (NCTC12917_03121).
  Putrescine => Spermidine. S-Adenosylmethioninamine + Putrescine <=> 5'-Methylthioadenosine + Spermidine (R01920, EC 2.5.1.16). Catalysed by spermidine synthase: speE (NCTC12917_04052).
  Cadaverine => Aminopropylcadaverine. S-Adenosylmethioninamine + Cadaverine <=> 5'-Methylthioadenosine + Aminopropylcadaverine (R08359, EC 2.5.1.16). Catalysed by spermidine synthase: speE.

Other genes on the map:
  [EC:3.4.13.-]

Modules complete in this genome:
  Glutathione biosynthesis, glutamate => glutathione (M00118)
